Dolichyl-diphosphooligosaccharide biosynthesis

Organism: Cannabis sativa
Source: Plant Reactome R-CSC-1119573; GO: oligosaccharide biosynthetic process (GO:0009312)

Inferred computationally, by protein orthology, from the curated rice pathway; names of forms and residue numbers follow that pathway's proteins.

Parent pathway: Carbohydrate metabolism

Steps, following the curated links (steps without a link are placed after those that make their inputs):

(1) mannosyl-(N-acetylglucosaminyl)2-diphosphodolichol+GDP-D-mannose->(mannosyl)2-(N-acetylglucosaminyl)2-diphosphodolichol+GDP
mannosyl-(N-acetylglucosaminyl)2-diphosphodolichol + GDP-Man -> (mannosyl)2-(N-acetylglucosaminyl)2-diphosphodolichol + GDP
Location: cytosol
Enzyme or catalyst: evm.TU.08.277, GDP-Man:Man(1)GlcNAc(2)-PP-Dol alpha-1,3-mannosyltransferase activity (EC 2.4.1.132)
Where:
  GDP-Man = GDP-alpha-D-mannose(2-)
Next: step 2

(2) (mannosyl)2-(N-acetylglucosaminyl)2-diphosphodolichol+GDP-D-mannose->(mannosyl)3-(N-acetylglucosaminyl)2-diphosphodolichol+GDP
(mannosyl)2-(N-acetylglucosaminyl)2-diphosphodolichol + GDP-Man -> (mannosyl)3-(N-acetylglucosaminyl)2-diphosphodolichol + GDP
Location: cytosol
Enzyme or catalyst: evm.TU.08.277

(3) (mannosyl)6-(N-acetylglucosaminyl)2-diphosphodolichol+dolichyl beta-D-mannosyl phosphate->(mannosyl)7-(N-acetylglucosaminyl)2-diphosphodolichol+dolichyl-phosphate
(mannosyl)6-(N-acetylglucosaminyl)2-diphosphodolichol + dolichyl beta-D-mannosyl phosphate -> (mannosyl)7-(N-acetylglucosaminyl)2-diphosphodolichol + dolichyl-phosphate
Location: cytosol
Enzyme or catalyst: evm.TU.08.277

(4) (mannosyl)8-(N-acetylglucosaminyl)2-diphosphodolichol+dolichyl beta-D-mannosyl phosphate->(mannosyl)9-(N-acetylglucosaminyl)2-diphosphodolichol+dolichyl-phosphate
(mannosyl)8-(N-acetylglucosaminyl)2-diphosphodolichol + dolichyl beta-D-mannosyl phosphate -> (mannosyl)9-(N-acetylglucosaminyl)2-diphosphodolichol + dolichyl-phosphate
Location: cytosol
Enzyme or catalyst: evm.TU.08.277

(5) UDP-N-acetylglucosamine--dolichyl-phosphate N-acetylglucosaminephosphotransferase
dolichyl-phosphate + UDP-GlcNAc -> N-acetylglucosaminyl-diphosphodolichol + UMP
Location: cytosol
Enzyme or catalyst: Homologues of UDP-N-acetylglucosamine--dolichyl-phosphate N-acetylglucosaminephosphotransferase (LOC_OS07G46640.1), UDP-N-acetylglucosamine-dolichyl-phosphate N-acetylglucosaminephosphotransferase activity (EC 2.7.8.15)
Where:
  UDP-GlcNAc = UDP-N-acetyl-alpha-D-glucosamine(2-)
  UMP = uridine 5'-monophosphate(2-)
  Homologues of UDP-N-acetylglucosamine--dolichyl-phosphate N-acetylglucosaminephosphotransferase (LOC_OS07G46640.1) = any of evm.TU.03.1934, LOC115711528

Genes (3): LOC115711528, evm.TU.03.1934, evm.TU.08.277